Lipids in Bacillus akibai JCM 9157
Subsystem of EMBL GEMs Bacillus akibai JCM 9157, a genome-scale metabolic model of Bacillus akibai JCM 9157. It holds 6 reactions and 7 genes.
The model file names no subsystems; reactions are grouped by the subsystem or pathway that their identifiers have in BiGG, VMH, KEGG or MetaCyc, so a group may be only a fragment of its pathway.

- Acetyl-CoA + Decanoyl CoA <=> 3-Oxododecanoyl-CoA + CoA in the cytosol. Acetyl CoA C acyltransferase  decanoyl CoA (EC 2.3.1.16), encoded by WP_035661088.1.
- Acetyl-CoA + Dodecanoyl CoA n C120CoA <=> 3-Oxotetradecanoyl-CoA + CoA in the cytosol. Acetyl CoA C acyltransferase  dodecanoyl CoA, encoded by WP_035661088.1.
- O2 + 2 2-Methylbutanoyl-CoA => 2 H2O + 2 Trans-2-Methylbut-2-enoyl-CoA in the cytosol. Acyl CoA dehydrogenase  2 methylbutnoyl CoA (EC 1.3.99.2), encoded by WP_035661091.1 or WP_035665146.1 or WP_035667082.1.
- NAD+ + Decanoyl CoA <=> Trans-Dec-2-enoyl-CoA + H+ + NADH in the cytosol. Acyl CoA dehydrogenase  decanoyl CoA (EC 1.1.1, 1.3.99.3), encoded by WP_035661421.1 or WP_035661942.1.
- NAD+ + Dodecanoyl CoA n C120CoA <=> H+ + NADH + Trans Dodec 2 enoyl CoA in the cytosol. Acyl CoA dehydrogenase  dodecanoyl CoA, encoded by WP_035661421.1 or WP_035661942.1.
- NAD+ + 3-Hydroxy-2-methylpropanoate => H+ + NADH + S Methylmalonate semialdehyde in the cytosol. 3 hydroxyacyl CoA dehydrogenase, encoded by WP_035661086.1.

Genes: WP_035661088.1, WP_035661091.1, WP_035665146.1, WP_035667082.1, WP_035661421.1, WP_035661942.1, WP_035661086.1